A pathway in Canis familiaris.

How the pathway is wired (the order is not curated; it follows the arrows of the diagram):
1. RBBP7 is linked to EZH2
2. RBBP7 is linked to EED
3. EZH2 is linked to TRIM35
4. EZH2 is linked to MORC3
5. EZH2 is linked to SETX
6. EZH2 is linked to JARID2
7. TRIM35 is linked to JARID2
8. MORC3 is linked to JARID2
9. SETX is linked to JARID2
10. EED is linked to TRIM35
11. EED is linked to STK38
12. EED is linked to MORC3
13. EED is linked to SETX
14. EED is linked to JARID2
15. STK38 is linked to EZH2
16. STK38 is linked to JARID2
17. AEBP2 is linked to JARID2
18. MTF2 is linked to TRIM35
19. MTF2 is linked to STK38
20. MTF2 is linked to EZH1
21. MTF2 is linked to EED
22. MTF2 is linked to RBBP4
23. MTF2 is linked to SUZ12
24. MTF2 is linked to ELL
25. EZH1 is linked to STK38
26. EZH1 is linked to JARID2
27. RBBP4 is linked to JARID2
28. SUZ12 is linked to JARID2
29. ELL is linked to JARID2
30. BCLAF1 is linked to JARID2
31. BCLAF1 is linked to THRAP3 (PMID 18794151)
32. THRAP3 is linked to JARID2

Members (16): MTF2, ELL, JARID2, TRIM35, STK38, THRAP3, BCLAF1, SETX, MORC3, RBBP7, AEBP2, EZH2, EED, SUZ12, EZH1, RBBP4

Pathway name: Interactome of polycomb repressive complex 2 (PRC2)
Organism: Canis familiaris. WikiPathways WP2916.
This pathway was inferred from Homo sapiens pathway WP2916.gpml (WP2916_r137757) with a 94.0% conversion rate.
Classified as: regulatory pathway

A proposed interactome of Polycomb repressive complex 2 (PRC2), based on proteomics. PRC2 has histone methyltransferase activity and primarily trimethylates histone H3 on lysine 27, a mark of transcriptionally silent chromatin, and is required for initial targeting of genomic region (PRC Response Elements or PRE) to be silenced.
Based on figure 1B in Shen et al.

References:
- Bracken CP et al. (2008) Regulation of cyclin D1 RNA stability by SNIP1. Cancer Res. PMID 18794151
- Shen X et al. (2009) Jumonji modulates polycomb activity and self-renewal versus differentiation of stem cells. Cell. PMID 20064376